# Selenocompound metabolism - Helcococcus kunzii
KEGG pathway hku00450
Organism: Helcococcus kunzii (Prokaryotes > Bacteria > other Bacillota > Helcococcus)
Projected from a reference pathway through KEGG orthologs, so not all of it need apply to this organism.
Only part of this genome's gene assignments is listed here.
Class: Metabolism > Metabolism of other amino acids

Reactions
L-Selenocystathionine => Selenohomocysteine. L-Selenocystathionine + H2O <=> Selenohomocysteine + Ammonia + Pyruvate (R04941, EC 4.4.1.13). Catalysed by cysteine-S-conjugate beta-lyase: HIF96_03265.
L-Selenomethionine => Selenomethionyl-tRNA(Met). ATP + L-Selenomethionine + tRNA(Met) <=> AMP + Diphosphate + Selenomethionyl-tRNA(Met) (R04773, EC 6.1.1.10). Catalysed by methionyl-tRNA synthetase: metG (HIF96_00615).
Selenite => Hydrogen selenide. Hydrogen selenide + 3 NADP+ + 3 H2O <=> Selenite + 3 NADPH + 5 H+ (R03596, EC 1.8.1.9). Catalysed by thioredoxin reductase (NADPH): trxB (HIF96_03185).
Methylselenic acid => Methaneselenol. 2 NADPH + 2 H+ + Methylselenic acid <=> 2 NADP+ + 2 H2O + Methaneselenol (R09372, EC 1.8.1.9). Catalysed by thioredoxin reductase (NADPH): trxB.
